Protein modification > glycosylation > N-linked glycosylation > oligosaccharyl transferase (OST) complex > component HAP6
Davidia involucrata, MapMan bin assignment (PLAZA 5.0)

Identifier: 18.1.1.5.6
Parent bin: Protein modification > glycosylation > N-linked glycosylation > oligosaccharyl transferase (OST) complex

Genes assigned to this bin (1):
- Dinv34637
